Guanine degradation in Fusarium albosuccineum

Class: Purine metabolism. Proteins placed by automatic annotation (unreviewed entries).

Sub-pathway: xanthine from guanine
Step 1 of 1: guanine deaminase (EC 3.5.4.3). Genes: FALBO_10911 (A0A8H4L6Y3), FALBO_1391 (A0A8H4LP03)
  guanine + H2O + H(+) = xanthine + NH4(+) [RHEA:14665]
